Pathway: Benzoate degradation - Neobacillus mesonae
KEGG pathway nmk00362
Organism: Neobacillus mesonae (Prokaryotes > Bacteria > Bacilli > Neobacillus)
Projected from a reference pathway through KEGG orthologs, so not all of it need apply to this organism.
Class: Metabolism > Xenobiotics biodegradation and metabolism

## Reactions
- Catechol => 2-Hydroxymuconate semialdehyde. Catechol + Oxygen <=> 2-Hydroxymuconate semialdehyde (R00816, EC 1.13.11.2). Catalysed by catechol 2,3-dioxygenase: CHR53_24010.
- 4-Hydroxy-2-oxopentanoate => Acetaldehyde + Pyruvate. Acetaldehyde + Pyruvate <=> 4-Hydroxy-2-oxopentanoate (R00750, EC 4.1.3.39). Catalysed by 4-hydroxy 2-oxovalerate aldolase: CHR53_25220.
- 2-Hydroxymuconate <=> gamma-Oxalocrotonate (R03966, EC 5.3.2.6). Catalysed by 4-oxalocrotonate tautomerase: CHR53_27280.
- 3-Oxoadipyl-CoA => Succinyl-CoA + Acetyl-CoA. Succinyl-CoA + Acetyl-CoA <=> CoA + 3-Oxoadipyl-CoA (R00829, EC 2.3.1.16). Catalysed by acetyl-CoA acyltransferase: CHR53_05830, CHR53_22810.
- Parapyruvate => Pyruvate. Parapyruvate <=> 2 Pyruvate (R00008, EC 4.1.3.17). Catalysed by 4-hydroxy-4-methyl-2-oxoglutarate aldolase: CHR53_12555.
- 3-Hydroxypimeloyl-CoA => 3-Oxopimeloyl-CoA. 3-Hydroxypimeloyl-CoA + NAD+ <=> 3-Oxopimeloyl-CoA + NADH + H+ (R05305, EC 1.1.1.35). Catalysed by 3-hydroxyacyl-CoA dehydrogenase: CHR53_22815.
- 3-Oxopimeloyl-CoA => Glutaryl-CoA. 3-Oxopimeloyl-CoA + CoA <=> Glutaryl-CoA + Acetyl-CoA (R05586, EC 2.3.1.16). Catalysed by acetyl-CoA acyltransferase: CHR53_05830, CHR53_22810.
- Crotonoyl-CoA => (S)-3-Hydroxybutanoyl-CoA. (S)-3-Hydroxybutanoyl-CoA <=> Crotonoyl-CoA + H2O (R03026, EC 4.2.1.17). Catalysed by enoyl-CoA hydratase: CHR53_20310; enoyl-CoA hydratase: CHR53_21025.
- (S)-3-Hydroxybutanoyl-CoA => Acetoacetyl-CoA. (S)-3-Hydroxybutanoyl-CoA + NADP+ <=> Acetoacetyl-CoA + NADPH + H+ (R01976, EC 1.1.1.157). Catalysed by 3-hydroxybutyryl-CoA dehydrogenase: CHR53_20295, CHR53_26340, CHR53_27220.
- Acetoacetyl-CoA => Acetyl-CoA. 2 Acetyl-CoA <=> CoA + Acetoacetyl-CoA (R00238, EC 2.3.1.16, 2.3.1.9). Catalysed by acetyl-CoA C-acetyltransferase: CHR53_19260, CHR53_26330, CHR53_24525, CHR53_27225; acetyl-CoA acyltransferase: CHR53_05830, CHR53_22810.
- Glutaryl-CoA => Glutaconyl-1-CoA. Glutaryl-CoA + Acceptor <=> Glutaconyl-1-CoA + Reduced acceptor (R05579, EC 1.3.99.32). Catalysed by glutaryl-CoA dehydrogenase (non-decarboxylating): CHR53_17165.
- 4-Carboxy-4-hydroxy-2-oxoadipate <=> Oxaloacetate + Pyruvate (R00350, EC 4.1.3.17). Catalysed by 4-hydroxy-4-methyl-2-oxoglutarate aldolase: CHR53_12555.
- 3-Sulfocatechol => 2-Hydroxymuconate. 3-Sulfocatechol + Oxygen + H2O <=> 2-Hydroxymuconate + Sulfite (R07795, EC 1.13.11.2). Catalysed by catechol 2,3-dioxygenase: CHR53_24010.
